Pathway: Biosynthesis of unsaturated fatty acids - Nonlabens sp. MB-3u-79
KEGG pathway nob01040
Organism: Nonlabens sp. MB-3u-79 (Prokaryotes > Bacteria > Bacteroidota > Nonlabens)
The steps and any description are KEGG's general ones. This genome's genes are matched to them by orthology.
Class: Metabolism > Lipid metabolism

[Reactions]
- Palmitoyl-CoA => Hexadecanoic acid. Palmitoyl-CoA + H2O <=> CoA + Hexadecanoic acid (R01274, EC 3.1.2.2, 3.1.2.-). Catalysed by acyl-CoA thioesterase I: CW736_12715.
- Octadecanoyl-[acyl-carrier protein] => Oleoyl-[acyl-carrier protein]. Octadecanoyl-[acyl-carrier protein] + 2 Reduced ferredoxin + Oxygen + 2 H+ <=> Oleoyl-[acyl-carrier protein] + 2 Oxidized ferredoxin + 2 H2O (R03370, EC 1.14.19.2). Catalysed by acyl-[acyl-carrier protein] desaturase: CW736_03500.
- Stearoyl-CoA => Oleoyl-CoA. Stearoyl-CoA + 2 Ferrocytochrome b5 + Oxygen + 2 H+ <=> Oleoyl-CoA + 2 Ferricytochrome b5 + 2 H2O (R02222, EC 1.14.19.1). Catalysed by stearoyl-CoA desaturase (Delta-9 desaturase): CW736_10720.
- Palmitoyl-CoA => Palmitoleoyl-CoA. Palmitoyl-CoA + 2 Ferrocytochrome b5 + Oxygen + 2 H+ <=> Palmitoleoyl-CoA + 2 Ferricytochrome b5 + 2 H2O (R12173, EC 1.14.19.1). Catalysed by stearoyl-CoA desaturase (Delta-9 desaturase): CW736_10720.
